A KEGG organism pathway
Organism: Pipistrellus kuhlii (Kuhl's pipistrelle) (Eukaryotes > Animals > Mammals > Chiroptera)
The steps and any description are KEGG's general ones. This genome's genes are matched to them by orthology.

[Interactions and regulation (reference wiring, genes placed by orthology)]
  Key: -> activation, -| inhibition, => induced expression, =| repressed expression, --- binding, -+- dissociation, ..> indirect effect, -/- lost interaction, ... state change.
  DCHS2/DCHS1 -> the complex of WWC1 + NF2 + FRMD1/FRMD6 (indirect effect)
  RASSF1 -> STK3
  STK3 -> LATS1/LATS2; MOB1B/MOB1A (phosphorylation)
  LATS1/LATS2 -| YAP1/WWTR1 (phosphorylation)
  RASSF6 -| STK3
  FAT4 -> the complex of WWC1 + NF2 + FRMD1/FRMD6 (indirect effect)
  CSNK1E -> the complex of WWC1 + NF2 + FRMD1/FRMD6 (indirect effect)
  WWC1 -> the complex of SAV1 + STK3 (indirect effect)
  RASSF2/RASSF4 -| STK3
  LATS1/LATS2 -| YAP1 (phosphorylation)
  LIMD1/WTIP/AJUBA -| SAV1; LATS1/LATS2
  YAP1/WWTR1 --- TEAD3 group (TEAD3, TEAD2, TEAD1, TEAD4)
  DCHS2/DCHS1 -> the complex of WWC1 + NF2 (indirect effect)
  FAT4 -> the complex of WWC1 + NF2 (indirect effect)
  CSNK1E -> the complex of WWC1 + NF2 (indirect effect)
  WWC1 -> the complex of SAV1 + STK3 (indirect effect)
  YAP1 --- TEAD3 group
  LATS1/LATS2 -| YAP1
  PAK1 -> TEAD3 group (indirect effect)

[Genes]
  PAK1 (118713677): serine/threonine-protein kinase PAK 1 [K04409; EC 2.7.11.1]
  STK3 (118718187): serine/threonine kinase 3 [K04412]
  MOB1B (118705524): MOB kinase activator 1 [K06685]
  MOB1A (118717551): MOB kinase activator 1 [K06685]
  LATS1 (118705778): serine\/threonine-protein kinase LATS1 isoform X1 [K08791; EC 2.7.11.1]
  LATS2 (118728713): serine\/threonine-protein kinase LATS2 isoform X1 [K08791; EC 2.7.11.1]
  CSNK1E (118728419): casein kinase I isoform X1 [K08960; EC 2.7.11.1]
  TEAD3 (118705084): transcriptional enhancer factor TEF-5 isoform X1 [K09448]
  TEAD2 (118712199): transcriptional enhancer factor TEF-4 isoform X1 [K09448]
  TEAD1 (118712593): transcriptional enhancer factor TEF-1 isoform X1 [K09448]
  TEAD4 (118728225): transcriptional enhancer factor TEF-3 isoform X1 [K09448]
  RASSF1 (118715644): Ras association domain-containing protein 1 [K09850]
  RASSF2 (118707712): Ras association domain-containing protein 2/4 [K09851]
  RASSF4 (118732155): Ras association domain-containing protein 2/4 [K09851]
  RASSF6 (118705364): Ras association domain-containing protein 6 [K09854]
  DCHS2 (118711320): protocadherin-16/23 [K16507]
  DCHS1 (118712964): protocadherin-16/23 [K16507]
  FAT4 (118710942): protocadherin Fat 4 [K16669]
  LIMD1 (118715576): LIM domain-containing protein 1 isoform X1 [K16682]
  WTIP (118720821): Wilms tumor protein 1-interacting protein isoform X1 [K16682]
  AJUBA (118725225): LIM domain-containing protein ajuba isoform X1 [K16682]
  NF2 (118725553): merlin isoform X1 [K16684]
  WWC1 (118711462): protein KIBRA [K16685]
  SAV1 (118718404): scaffold protein salvador [K16686]
  YAP1 (118712462): transcriptional coactivator YAP1 [K16687]
  WWTR1 (118724546): WW domain-containing transcription regulator protein 1 [K16820]
  FRMD1 (118712097): FERM domain-containing protein 1 [K16821]
  FRMD6 (118718247): FERM domain-containing protein 6 [K16822]

The pathway described above: Hippo signaling pathway - multiple species - Pipistrellus kuhlii (Kuhl's pipistrelle)
KEGG pathway pkl04392
Class: Environmental Information Processing > Signal transduction
